Isopentenyl diphosphate biosynthesis via mevalonate pathway in Talaromyces amestolkiae

Class: Isoprenoid biosynthesis. Proteins placed by automatic annotation (unreviewed entries).

Sub-pathway: isopentenyl diphosphate from (R)-mevalonate
Step 1 of 3: mevalonate kinase (EC 2.7.1.36). Genes: BHQ10_003012 (A0A364KTW7)
  (R)-mevalonate + ATP = (R)-5-phosphomevalonate + ADP + H(+) [RHEA:17065]
Step 2 of 3: phosphomevalonate kinase (EC 2.7.4.2). Genes: BHQ10_004014 (A0A364KWQ9)
  (R)-5-phosphomevalonate + ATP = (R)-5-diphosphomevalonate + ADP [RHEA:16341]
Step 3 of 3: diphosphomevalonate decarboxylase (EC 4.1.1.33). Genes: BHQ10_000111 (A0A364KKN0)
  (R)-5-diphosphomevalonate + ATP = isopentenyl diphosphate + ADP + CO2 + phosphate [RHEA:23732]
